Path2Models BMID000000141254: Alanine, aspartate and glutamate metabolism
Organism: Gallus gallus
35 reactions and 31 genes.
The model assigns no subsystems; reactions are grouped by the KEGG pathway of their KEGG reaction, so a group may be only a fragment of its pathway. Arrows are two-way because the pipeline did not curate directions.

reaction | equation | compartment | EC | gene rule | PMID
MNXR55597_i: 5-phosphoribosylamine:diphosphate phospho-alpha-D-ribosyltransferase (glutamate-amidating) | H2O + L-glutamine zwitterion + 5-phosphoribosyl diphosphate <-> diphosphate(3-) + 5-phosphonato-D-ribosylaminium(1-) + L-glutamate | intracellular | 2.4.2.14 | PPAT | -
MNXR33037_i: hydrogen-carbonate:L-glutamine amido-ligase (ADP-forming, carbamate-phosphorylating) | H2O + 2 ATP + L-glutamine zwitterion + bicarbonate <-> 2 H(+) + carbamoyl phosphate(2-) + 2 ADP + L-glutamate + phosphate | intracellular | 6.3.5.5 | CAD | -
MNXR856_i: carbamoyl-phosphate:L-aspartate carbamoyltransferase | H(+) + N-carbamoyl-L-aspartate(2-) + phosphate <-> carbamoyl phosphate(2-) + L-aspartate(1-) | intracellular | 2.1.3.2 | CAD | -
MNXR54990_i: IMP:L-aspartate ligase (GDP-forming) | H(+) + IMP(2-) + L-aspartate(1-) + GTP <-> 2 H(+) + GDP(2-) + N(6)-(1,2-dicarboxylatoethyl)-AMP(4-) + phosphate | intracellular | 6.3.4.4 | ADSS2 or ADSS1 | -
MNXR514_i: N6-(1,2-dicarboxyethyl)AMP AMP-lyase (fumarate-forming) | AMP + fumarate(2-) <-> N(6)-(1,2-dicarboxylatoethyl)-AMP(4-) | intracellular | 4.3.2.2 | ADSL | -
MNXR3690_i: N-Acetyl-L-aspartate amidohydrolase | H2O + N-acetyl-L-aspartate(2-) <-> acetate + L-aspartate(1-) | intracellular | 3.5.1.15 | ASPA | -
MNXR33036_i: L-aspartate:L-glutamine amido-ligase (AMP-forming) | H2O + ATP + L-glutamine zwitterion + L-aspartate(1-) <-> H(+) + diphosphate(3-) + AMP + L-asparagine zwitterion + L-glutamate | intracellular | 6.3.5.4 | ASNS | -
MNXR844_i: L-aspartate:ammonia ligase (AMP-forming) | H(+) + diphosphate(3-) + AMP + L-asparagine zwitterion <-> NH4(+) + ATP + L-aspartate(1-) | intracellular | 6.3.1.1, 6.3.5.4 | ASNS | -
MNXR863_i: L-Aspartic acid:oxygen oxidoreductase (deaminating) | H2O + dioxygen + L-aspartate(1-) <-> NH4(+) + hydrogen peroxide + oxaloacetate | intracellular | 1.4.3.15, 1.4.3.16, 1.4.3.2 | IL4I1 | -
MNXR5695_i: 2-oxosuccinamate amidohydrolase | H2O + 2-oxosuccinamate <-> NH4(+) + oxaloacetate | intracellular | 3.5.1.-, 3.5.1.3 | NIT2 | -
MNXR1438_i: D-Aspartate:oxygen oxidoreductase (deaminating) | H2O + dioxygen + D-aspartate(1-) <-> NH4(+) + hydrogen peroxide + oxaloacetate | intracellular | 1.4.3.1, 1.4.3.15 | DDO | -
MNXR32818_i: L-glutamate:NAD+ oxidoreductase (deaminating) | H2O + NAD(+) + L-glutamate <-> H(+) + NADH(2-) + NH4(+) + 2-oxoglutarate | intracellular | 1.4.1.2, 1.4.1.3, 1.4.1.4 | GLUD2 | -
MNXR32641_i: L-Aspartate:2-oxoglutarate aminotransferase | oxaloacetate + L-glutamate <-> 2-oxoglutarate + L-aspartate(1-) | intracellular | 2.6.1.1 | GOT1 or GOT2 | -
MNXR32635_i: L-Alanine:2-oxoglutarate aminotransferase | pyruvate + L-glutamate <-> 2-oxoglutarate + L-alanine zwitterion | intracellular | 2.6.1.2 | GPT2 or AGXT2 or AGXT | -
MNXR33333_i: L-Glutamate:NADP+ oxidoreductase (deaminating) | H2O + NADP(+) + L-glutamate <-> H(+) + NH4(+) + 2-oxoglutarate + NADPH | intracellular | 1.4.1.13, 1.4.1.2, 1.4.1.3, 1.4.1.4 | GLUD2 | -
MNXR30569_i: 4-aminobutanoate:2-oxoglutarate aminotransferase | 4-oxobutanoate + L-glutamate <-> 4-aminobutanoate + 2-oxoglutarate | intracellular | 2.6.1.19 | ABAT | -
MNXR31600_i: L-glutamate 1-carboxy-lyase (4-aminobutanoate-forming) | H(+) + L-glutamate <-> CO(2) + 4-aminobutanoate | intracellular | 4.1.1.15, 4.1.1.19 | GAD2 or GAD1 | -
MNXR22781_i: 4-aminobutyrate transaminase (pyruvate dependent) | 4-oxobutanoate + L-alanine zwitterion <-> 4-aminobutanoate + pyruvate | intracellular | 2.6.1.-, 2.6.1.96 | ABAT | -
MNXR574_i: L-Alanine:glyoxylate aminotransferase | pyruvate + glycine <-> L-alanine zwitterion + glyoxylate | intracellular | 2.6.1.44 | AGXT2 or AGXT or GPT2 | -
MNXR621_i: L-Alanine:NAD+ oxidoreductase (deaminating) | H2O + L-alanine zwitterion + NAD(+) <-> H(+) + NADH(2-) + NH4(+) + pyruvate | intracellular | 1.4.1.1 | GPT2 or AGXT2 or AGXT | -
MNXR4909_i: Succinate-semialdehyde:NAD+ oxidoreductase | 2 H(+) + NADH(2-) + succinate(2-) <-> 4-oxobutanoate + H2O + NAD(+) | intracellular | 1.2.1.16, 1.2.1.24 | ALDH5A1 | -
MNXR32068_i: (S)-1-pyrroline-5-carboxylate:NAD+ oxidoreductase | 2 H2O + (S)-1-pyrroline-5-carboxylate + NAD(+) <-> H(+) + NADH(2-) + L-glutamate | intracellular | 1.5.1.-, 1.5.1.12 | ALDH4A1 | -
MNXR32767_i: L-Glutamate:ammonia ligase (ADP-forming) | H(+) + L-glutamine zwitterion + ADP + phosphate <-> NH4(+) + ATP + L-glutamate | intracellular | 6.3.1.2 | GLUL or GSL or GLS2 | -
MNXR32746_i: L-Glutamine amidohydrolase | H2O + L-glutamine zwitterion <-> NH4(+) + L-glutamate | intracellular | 1.4.1.13, 1.4.7.1, 3.5.1.2, 3.5.1.38, 4.3.3.6, 6.3.5.4, 6.3.5.5 | GLS2 or GLUL or GSL | -
MNXR32829_i: (S)-1-pyrroline-5-carboxylate:NADP+ oxidoreductase | 2 H2O + (S)-1-pyrroline-5-carboxylate + NADP(+) <-> H(+) + NADPH + L-glutamate | intracellular | 1.5.1.12 | ALDH4A1 | -
MNXR37162_i: L-glutamine:D-fructose-6-phosphate isomerase (deaminating) | L-glutamine zwitterion + beta-D-fructofuranose 6-phosphate(2-) <-> 2-ammonio-2-deoxy-D-glucopyranose 6-phosphate(1-) + L-glutamate | intracellular | 2.6.1.16 | GFPT1 or GFPT2 or GNPDA1 or GNPDA1 or GNPDA2 | -
MNXR31608_i: L-glutamate:NAD+ oxidoreductase (transaminating) | H(+) + NADH(2-) + 2-oxoglutarate + L-glutamine zwitterion <-> NAD(+) + 2 L-glutamate | intracellular | 1.4.1.14 | GLUD2 | -
MNXR31609_i: L-Glutamate:NADP+ oxidoreductase (transaminating) | H(+) + 2-oxoglutarate + L-glutamine zwitterion + NADPH <-> NADP(+) + 2 L-glutamate | intracellular | 1.4.1.13 | GLUD2 | -
MNXR4910_i: Succinate-semialdehyde:NADP+ oxidoreductase | 2 H(+) + succinate(2-) + NADPH <-> 4-oxobutanoate + H2O + NADP(+) | intracellular | 1.2.1.16, 1.2.1.79 | ALDH5A1 | -
MNXR6370_i: Carbon-dioxide:ammonia ligase (ADP-forming,carbamate-phosphorylating) | 3 H(+) + carbamoyl phosphate(2-) + 2 ADP + phosphate <-> CO(2) + NH4(+) + H2O + 2 ATP | intracellular | 6.3.4.16 | CPS1 | -
MNXR5476_i: 2-oxoglutaramate amidohydrolase | H2O + 2-oxoglutaramate <-> NH4(+) + 2-oxoglutarate | intracellular | 3.5.1.-, 3.5.1.111, 3.5.1.3, 3.5.1.36 | NIT2 | -
MNXR842_i: L-Asparagine amidohydrolase | NH4(+) + L-aspartate(1-) <-> L-asparagine zwitterion + H2O | intracellular | 3.5.1.1, 3.5.1.38, 3.5.5.4 | ASNS | -
MNXR14595_i: L-alanine:oxaloacetate aminotransferase | pyruvate + L-aspartate(1-) <-> L-alanine zwitterion + oxaloacetate | intracellular | 2.6.1.12 | GPT2 or AGXT2 or AGXT | -
MNXR783_i: L-Citrulline:L-aspartate ligase (AMP-forming) | H(+) + diphosphate(3-) + AMP + (N(omega)-L-arginino)succinate(1-) <-> L-citrulline zwitterion + ATP + L-aspartate(1-) | intracellular | 6.3.4.5 | ASS1 | -
MNXR782_i: 2-(Nomega-L-arginino)succinate arginine-lyase (fumarate-forming) | L-argininium(1+) + fumarate(2-) <-> (N(omega)-L-arginino)succinate(1-) | intracellular | 4.3.2.1 | ASL | -

Genes: PPAT, ADSL, ADSS2, ADSS1, CAD, ASPA, NIT2, ASNS, IL4I1, GOT1, GOT2, DDO, ASS1, ASL, AGXT2, AGXT, GPT2, ALDH5A1, GLUD2, ABAT, GAD2, GAD1, GLUL, GSL, GLS2, CPS1, ALDH4A1, GFPT1, GFPT2, GNPDA1, GNPDA2